# Protein export - Dictyoglomus thermophilum
KEGG pathway dth03060
Organism: Dictyoglomus thermophilum (Prokaryotes > Bacteria > Dictyoglomota > Dictyoglomus)
Projected from a reference pathway through KEGG orthologs, so not all of it need apply to this organism.
Class: Genetic Information Processing > Folding, sorting and degradation

Genes:
DICTH_0856: preprotein translocase, SecY subunit [K03076]
secE (DICTH_1262): preprotein translocase, SecE subunit [K03073]
secG (DICTH_1006): preprotein translocase, SecG subunit [K03075]
secD (DICTH_1494): protein-export membrane protein SecD [K03072]
secF (DICTH_1493): protein-export membrane protein SecF [K03074]
yajC (DICTH_1495): preprotein translocase, YajC subunit [K03210]
DICTH_1846: sporulation associated-membrane protein [K03217]
secA (DICTH_1304): preprotein translocase, SecA subunit [K03070; EC 7.4.2.8]
ffh (DICTH_1428): signal recognition particle protein [K03106; EC 3.6.5.4]
srpB (DICTH_1111): Bacterial signal recognition particle RNA [K01983]
ftsY (DICTH_0799): signal recognition particle-docking protein FtsY [K03110]
lepB (DICTH_1422): signal peptidase I [K03100; EC 3.4.21.89]
DICTH_0801: lipoprotein signal peptidase [K03101; EC 3.4.23.36]
